# Apoptosis - multiple species - Macrotis lagotis (bilby)
KEGG pathway mlao04215
Organism: Macrotis lagotis (bilby) (Eukaryotes > Animals > Mammals > other Metatheria)
Projected from a reference pathway through KEGG orthologs, so not all of it need apply to this organism.
Only part of this genome's gene assignments is listed here.
Class: Cellular Processes > Cell growth and death

Apoptosis is an evolutionarily conserved process used by multicellular organisms to developmentally regulate cell number or to eliminate cells that are potentially detrimental to the organism. The major players are caspases, caspase inhibitors, members of the Bcl-2 family of pro- and anti-apoptotic proteins and adaptors of the Ced-4/APAF-1 type. Mammals, by comparison with Caenorhabditis and Drosophila, exhibit highly complex extrinsic and intrinsic pathways for apoptosis induction. However, recent analyses of whole genome sequences from cnidarians (e.g. Hydra) suggest that the caspase and Bcl-2 families were already highly complex in cnidarians and that Caenorhabditis and Drosophila lost many of the genes involved in apoptosis.

[Interactions and regulation (reference wiring, genes placed by orthology)]
Key: -> activation, -| inhibition, => induced expression, =| repressed expression, --- binding, -+- dissociation, ..> indirect effect, -/- lost interaction, ... state change.
BCL2L11/BBC3 -| BCL2/BCL2L1/141498448 [BCL2L1]
BCL2/BCL2L1/141498448 [BCL2L1] -| BAX; BAK1
DIABLO -| XIAP
XIAP -| CASP9; CASP7; CASP3/141517643 [CASP3]
CASP9 -> CASP7; CASP3/141517643 [CASP3]
HTRA2 -| XIAP
APAF1 -> CASP9
MAPK9/MAPK10/MAPK8 -> APAF1 (indirect effect)
BIRC7 -| CASP7
BCL2L1/141498448 [BCL2L1] -| BAK1

[Genes]
APAF1 (141515243): apoptotic protease-activating factor [K02084]
BAX (141509889): apoptosis regulator BAX [K02159]
BCL2 (141500619): apoptosis regulator Bcl-2 [K02161]
141517643: caspase 3 [K02187; EC 3.4.22.56]
CASP3 (141517644): caspase 3 [K02187; EC 3.4.22.56]
NGFR (141513918): tumor necrosis factor receptor superfamily member 16 [K02583]
CASP7 (141521269): caspase 7 [K04397; EC 3.4.22.60]
CASP9 (141509111): caspase 9 [K04399; EC 3.4.22.62]
MAPK9 (141505911): mitogen-activated protein kinase 8/9/10 (c-Jun N-terminal kinase) [K04440; EC 2.7.11.24]
MAPK10 (141517534): mitogen-activated protein kinase 8/9/10 (c-Jun N-terminal kinase) [K04440; EC 2.7.11.24]
MAPK8 (141521017): mitogen-activated protein kinase 8/9/10 (c-Jun N-terminal kinase) [K04440; EC 2.7.11.24]
141498448: Bcl-2-like 1 (apoptosis regulator Bcl-X) [K04570]
BCL2L1 (141505734): Bcl-2-like 1 (apoptosis regulator Bcl-X) [K04570]
XIAP (141497529): E3 ubiquitin-protein ligase XIAP [K04725; EC 2.3.2.27]
BECN1 (141513715): beclin [K08334]
HTRA2 (141518202): HtrA serine peptidase 2 [K08669; EC 3.4.21.108]
BBC3 (141509557): Bcl-2-binding component 3 [K10132]
DIABLO (141501515): diablo [K10522]
BIRC6 (141504585): baculoviral IAP repeat-containing protein 6 (apollon) [K10586; EC 2.3.2.23]
BAK1 (141523391): Bcl-2 homologous antagonist/killer [K14021]
BIRC7 (141505001): baculoviral IAP repeat-containing protein 7/8 [K16061]
BCL2L11 (141504331): Bcl-2-like protein 11 [K16341]
